A KEGG organism pathway
Organism: Bacteroides sp. CACC 737 (Prokaryotes > Bacteria > Bacteroidota > Bacteroides)
Derived from the reference map by orthology, which does not show that the pathway is active here.
Only part of this genome's gene assignments is listed here.

[Reactions]
  L-Glutamate <=> Ammonia. L-Glutamate + NADP+ + H2O <=> 2-Oxoglutarate + Ammonia + NADPH + H+ (R00248, EC 1.4.1.13). Catalysed by glutamate synthase (NADPH) large chain: gltB (H1A11_07740).
  L-Glutamine => L-Glutamate. 2 L-Glutamate + NADP+ <=> L-Glutamine + 2-Oxoglutarate + NADPH + H+ (R00114, EC 1.4.1.13). Catalysed by glutamate synthase (NADPH) large chain: gltB.
  Hydroxylamine => Ammonia. Ammonia + NAD+ + H2O <=> Hydroxylamine + NADH + H+ (R00143, EC 1.7.99.1). Catalysed by hydroxylamine reductase: hcp (H1A11_09410).

The pathway described above: Nitrogen metabolism - Bacteroides sp. CACC 737
KEGG pathway bace00910
Class: Metabolism > Energy metabolism
